Retinol metabolism in Muribaculaceae bacterium sp2 (metagenomic species pangenome msp_0653)
Subsystem of Gut microbiome atlas model msp_0653, a genome-scale metabolic model of Muribaculaceae bacterium sp2 (metagenomic species pangenome msp_0653). It holds 3 reactions.
The model file names no subsystems; reactions are grouped by the subsystem or pathway that their identifiers have in BiGG, VMH, KEGG or MetaCyc, so a group may be only a fragment of its pathway.

1. Retinol:NAD+ oxidoreductase (rxn01530), EC 1.1.1.105, 1.1.1.1
   NADH + H+ + Retinal -> NAD + Retinol  (cytosol)

2. retinol: NADP+ oxidoreductase (rxn11890), EC 1.1.1.-, 1.1.1.300
   NADPH + H+ + Retinal -> NADP + Retinol  (cytosol)

3. rxn11894, EC 1.1.1.-
   NADP + 9-cis-Retinol <-> NADPH + H+ + 9-cis-Retinal  (cytosol)